Homologous DNA Pairing and Strand Exchange

Organism: Saccharomyces cerevisiae
Source: Reactome R-SCE-5693579

Inferred computationally, by protein orthology, from the curated human pathway; names of forms and residue numbers follow that pathway's proteins.

Parent pathway: HDR through Homologous Recombination (HRR)
Contains the pathways:
- Presynaptic phase of homologous DNA pairing and strand exchange

Evidence (PubMed): 20871615, 20871616, 23149936, 12912992, 24141787, 9880493, 17996711, 20965415, 17996710, 12205100, 19369211, 19268590

Members (sub-pathways included) (8): HAL5, HRK1, KKQ8, NPR1, PRR2, RAD51, RTK1, SAT4